Organism: Thermogemmatispora tikiterensis. Proteins placed by automatic annotation (unreviewed entries).

Sub-pathway: AMP from IMP
Step 1 of 2: adenylosuccinate synthase (EC 6.3.4.4). Genes: purA (A4R35_03080, A0A328VEN9)
  IMP + L-aspartate + GTP = N(6)-(1,2-dicarboxyethyl)-AMP + GDP + phosphate + 2 H(+) [RHEA:15753]
Step 2 of 2: adenylosuccinate lyase (EC 4.3.2.2). Genes: A4R35_20770 (A0A328VV65)
  (2S)-2-[5-amino-1-(5-phospho-beta-D-ribosyl)imidazole-4-carboxamido]succinate = 5-amino-1-(5-phospho-beta-D-ribosyl)imidazole-4-carboxamide + fumarate [RHEA:23920]
  N(6)-(1,2-dicarboxyethyl)-AMP = fumarate + AMP [RHEA:16853]

Pathway: AMP biosynthesis via de novo pathway (purine metabolism) in Thermogemmatispora tikiterensis.
